1234680.3 (emmamglass/ProbioticsAndWomensHealth): Glycolysis / Gluconeogenesis
Organism: Streptococcus rubneri
26 reactions and 41 genes.
The model file names no subsystems; reactions are grouped by the subsystem or pathway that their identifiers have in BiGG, VMH, KEGG or MetaCyc, so a group may be only a fragment of its pathway.
Gene identifiers with a prefix, such as tbz:BK011_03200, appear to be sequence matches in KEGG and can belong to other species.

- Oxaloacetate + ITP -> Phosphoenolpyruvate + IDP + CO2 in the cytosol. Itp:Oxaloacetate Carboxy-Lyase (Adding Itp; Phosphoenolpyruvate-Forming) (EC 4.1.1.32), encoded by tbz:BK011_03200.
- Oxaloacetate + GTP <-> GDP + CO2 + Phosphoenolpyruvate in the cytosol. Gtp:Oxaloacetate Carboxy-Lyase (Adding Gtp;Phosphoenolpyruvate-Forming) (EC 4.1.1.32), encoded by tbz:BK011_03200.
- ADP + Phosphoenolpyruvate + H+ <-> ATP + Pyruvate in the cytosol. ATP:pyruvate 2-O-phosphotransferase (EC 2.7.1.40), encoded by stra:ATM98_01360.
- L-Lactate + NAD <-> Pyruvate + NADH + H+ in the cytosol. (S)-Lactate:NAD+ oxidoreductase (EC 1.1.1.27), encoded by sig:N596_02215.
- Pyruvate + TPP + H+ -> 2-Hydroxyethyl-ThPP + CO2 in the cytosol. pyruvate dehydrogenase E1 component alpha subunit (EC 1.2.4.1, 2.2.1.6, 4.1.1.1), encoded by sig:N596_02420 or sig:N596_09145 or sig:N596_02425 or sig:N596_09140.
- Lipoamide + 2-Hydroxyethyl-ThPP <-> TPP + S-Acetyldihydrolipoamide in the cytosol. 2-(alpha-Hydroxyethyl)thiamine diphosphate:lipoamide (EC 1.2.4.1), encoded by sig:N596_02420 or sig:N596_02425.
- Acetyl-CoA + Dihydrolipoamide <-> CoA + S-Acetyldihydrolipoamide in the cytosol. DIHYDLIPACETRANS-RXN (EC 2.3.1.12), encoded by sig:N596_02430.
- 2-Phospho-D-glycerate <-> H2O + Phosphoenolpyruvate in the cytosol. 14-3-2-protein (EC 4.2.1.11), encoded by stra:ATM98_03830.
- ALPHA-D-GLUCOSE + ATP <-> 6-O-phosphonato-alpha-D-glucopyranose + ADP + H+ in the cytosol. ATP:alpha-D-glucose 6-phosphotransferase (EC 2.7.1.1, 2.7.1.2), encoded by stra:ATM98_02725 or lga:LGAS_0197 or fmo:C4N19_01680 or cbe:Cbei_4565 or myl:C3E77_01360.
- 6-O-phosphonato-alpha-D-glucopyranose <-> 6-O-phosphonato-beta-D-fructofuranose in the cytosol. RXN-6182 (EC 5.3.1.9), encoded by eri:EEI45_01100 or sor:SOR_0137.
- H2O + 1,6-di-O-phosphonato-beta-D-fructofuranose <-> Phosphate + 6-O-phosphonato-beta-D-fructofuranose in the cytosol. D-fructose 1,6-diphosphatase (EC 3.1.3.11), encoded by srat:FY406_07000 or marr:BKP56_00885.
- ATP + 6-O-phosphonato-beta-D-fructofuranose <-> ADP + H+ + 1,6-di-O-phosphonato-beta-D-fructofuranose in the cytosol. 6-phosphofructokinase (EC 2.7.1.11), encoded by sig:N596_01310.
- 1,6-di-O-phosphonato-beta-D-fructofuranose <-> Glycerone-phosphate + Glyceraldehyde3-phosphate in the cytosol. 1,6-Diphosphofructose aldolase (EC 4.1.2.13), encoded by sig:N596_08990.
- Glyceraldehyde3-phosphate <-> Glycerone-phosphate in the cytosol. Triosephosphate Isomerase (EC 5.3.1.1), encoded by sig:N596_04275.
- NAD + Phosphate + Glyceraldehyde3-phosphate <-> NADH + H+ + 1,3-Bisphospho-D-glycerate in the cytosol. 3-phosphoglyceraldehyde dehydrogenase (EC 1.2.1.12, 1.2.1.59), encoded by sgo:SGO_0207.
- ATP + 3-Phosphoglycerate <-> ADP + 1,3-Bisphospho-D-glycerate in the cytosol. 3-PGK (EC 2.7.2.3), encoded by sgo:SGO_0209.
- D-Glucose <-> beta-D-Glucose in the cytosol. Aldose 1-epimerase (EC 5.1.3.3), encoded by ssv:SSU98_0443 or bvo:Pan97_34940 or sip:N597_09485.
- ATP + beta-D-Glucose <-> beta-D-Glucose 6-phosphate + ADP + H+ in the cytosol. Glucokinase (EC 2.7.1.1, 2.7.1.2), encoded by stra:ATM98_02725 or lga:LGAS_0197 or fmo:C4N19_01680 or cbe:Cbei_4565 or myl:C3E77_01360.
- Salicin-6P + H2O <-> Saligenin + beta-D-Glucose 6-phosphate in the cytosol. Salicin 6-phosphate glucohydrolase (EC 3.2.1.86), encoded by ski:D7D50_01570 or sig:N596_05630.
- Arbutin-6P + H2O <-> Quinol + beta-D-Glucose 6-phosphate in the cytosol. Arbutin 6-phosphate glucohydrolase (EC 3.2.1.86), encoded by ski:D7D50_01570 or sig:N596_05630.
- D-glucose-6-phosphate <-> beta-D-Glucose 6-phosphate in the cytosol. Glucose-6-Phosphate Isomerase (EC 5.1.3.15, 5.3.1.9), encoded by eri:EEI45_01100 or sor:SOR_0137 or splb:SFPGR_17730.
- beta-D-Glucose 6-phosphate <-> D-fructose-6-phosphate in the cytosol. Glucose-6-Phosphate Isomerase (EC 5.3.1.9), encoded by eri:EEI45_01100 or sor:SOR_0137.
- Glucose-1-phosphate <-> D-glucose-6-phosphate in the cytosol. Phosphoglucomutase (EC 5.4.2.2, 5.4.2.5), encoded by stra:ATM98_02315 or salx:SALLE_v1c03860.
- 3-Phosphoglycerate <-> 2-Phospho-D-glycerate in the cytosol. 2-Phospho-D-glycerate 2,3-phosphomutase (EC 5.4.2.1, 5.4.2.11, 5.4.2.12), encoded by cpas:Clopa_0482 or scp:HMPREF0833_10093 or lri:NCTC12151_02691 or ski:D7D50_04275.
- Ethanol + NAD <-> Acetaldehyde + NADH + H+ in the cytosol. ALCOHOL-DEHYDROG-RXN (EC 1.1.1.1, 1.1.1.71), encoded by scp:HMPREF0833_11960 or std:SPPN_10495 or stra:ATM98_07295 or ski:D7D50_08870 or scf:Spaf_1781.
- Dihydrolipoamide-E + NAD <-> Enzyme N6-(lipoyl)lysine + NADH + H+ in the cytosol. Enzyme N6-(Dihydrolipoyl)Lysine:Nad+ Oxidoreductase; Dihydrolipoyl Dehydrogenase (EC 1.8.1.4), encoded by stra:ATM98_02440.

Genes: tbz:BK011_03200, sig:N596_02215, stra:ATM98_02725, lga:LGAS_0197, fmo:C4N19_01680, cbe:Cbei_4565, myl:C3E77_01360, sig:N596_04275, ssv:SSU98_0443, bvo:Pan97_34940, sip:N597_09485, ski:D7D50_01570, sig:N596_05630, stra:ATM98_02315, salx:SALLE_v1c03860, stra:ATM98_01360, cpas:Clopa_0482, scp:HMPREF0833_10093, lri:NCTC12151_02691, ski:D7D50_04275, sig:N596_02420, sig:N596_09145, sig:N596_02425, sig:N596_09140, scp:HMPREF0833_11960, std:SPPN_10495, stra:ATM98_07295, ski:D7D50_08870, scf:Spaf_1781, sig:N596_08990, srat:FY406_07000, marr:BKP56_00885, sig:N596_01310, eri:EEI45_01100, sor:SOR_0137, splb:SFPGR_17730, sgo:SGO_0209, sgo:SGO_0207, stra:ATM98_03830, stra:ATM98_02440, sig:N596_02430